L-phenylalanine degradation in Croceicoccus ponticola

Class: Amino-acid degradation. Proteins placed by automatic annotation (unreviewed entries).

Sub-pathway: acetoacetate and fumarate from L-phenylalanine
Step 1 of 6: phenylalanine 4-monooxygenase (EC 1.14.16.1). Genes: EKN06_12650 (A0A437GVH4)
  (6R)-L-erythro-5,6,7,8-tetrahydrobiopterin + L-phenylalanine + O2 = (4aS,6R)-4a-hydroxy-L-erythro-5,6,7,8-tetrahydrobiopterin + L-tyrosine [RHEA:20273]
Step 4 of 6: homogentisate 1,2-dioxygenase (EC 1.13.11.5). Genes: hmgA (EKN06_03640, A0A437H1A1)
  homogentisate + O2 = 4-maleylacetoacetate + H(+) [RHEA:15449]

Not placed at a step:
Other members. Genes: fahA (EKN06_03635, A0A437H289)
